One subsystem of Pedobacter_sp__Leaf194_SEED_model (roschlec/phdproject), a genome-scale metabolic model of Pedobacter sp. Leaf194: 10 reactions and 7 genes.
The model file names no subsystems; reactions are grouped by the subsystem or pathway that their identifiers have in BiGG, VMH, KEGG or MetaCyc, so a group may be only a fragment of its pathway.

1. 5-methyltetrahydrofolate:NADP+ oxidoreductase, EC 1.5.1.20
   NADP + 5-Methyltetrahydrofolate <=> NADPH + H+ + 5-10-Methylenetetrahydrofolate  (cytosol_0)
   Genes: fig|1736297.5.peg.645

2. 5,10-methylenetetrahydrofolate:NADP+ oxidoreductase, EC 1.5.1.5
   NADP + 5-10-Methylenetetrahydrofolate <=> NADPH + 5-10-Methenyltetrahydrofolate  (cytosol_0)
   Genes: fig|1736297.5.peg.3677 and fig|1736297.5.peg.3677

3. 5,10-Methenyltetrahydrofolate 5-hydrolase(decyclizing), EC 3.5.4.9
   H2O + 5-10-Methenyltetrahydrofolate <=> H+ + 10-Formyltetrahydrofolate  (cytosol_0)
   Genes: fig|1736297.5.peg.3677 and fig|1736297.5.peg.3677

4. rxn03005, EC 2.1.2.2
   2 H+ + Tetrahydrofolate + N-Formyl-GAR <=> H2O + 5-10-Methenyltetrahydrofolate + GAR  (cytosol_0)
   Genes: fig|1736297.5.peg.2624

5. S Aminomethyldihydrolipoylprotein 6S tetrahydrofolate aminomethyltransferase ammonia forming, EC 2.1.2.10
   H2O + 5-10-Methenyltetrahydrofolate <=> H+ + 5-Formyltetrahydrofolate  (cytosol_0)
   Genes: fig|1736297.5.peg.2624

6. 5-Formyltetrahydrofolate:L-glutamate N-formiminotransferase, EC 2.1.2.5
   L-Glutamate + 5-Formyltetrahydrofolate <=> H+ + Tetrahydrofolate + N-Formyl-L-glutamate  (cytosol_0)
   Genes: fig|1736297.5.peg.1476

7. 5,6,7,8-Tetrahydrofolate:NADP+ oxidoreductase, EC 1.5.1.3
   NADP + Tetrahydrofolate <=> NADPH + H+ + Dihydrofolate  (cytosol_0)
   Genes: fig|1736297.5.peg.2156 or fig|1736297.5.peg.2410

8. Dihydrofolate:NADP+ oxidoreductase, EC 1.5.1.3
   NADP + Dihydrofolate <=> NADPH + H+ + Folate  (cytosol_0)
   Genes: fig|1736297.5.peg.2156 or fig|1736297.5.peg.2410

9. 5-Formyltetrahydrofolate cyclo-ligase (ADP-forming), EC 6.3.3.2
   ATP + 5-Formyltetrahydrofolate => ADP + Phosphate + 5-10-Methenyltetrahydrofolate  (cytosol_0)
   Genes: fig|1736297.5.peg.253

10. 5-methyltetrahydrofolate:NAD+ oxidoreductase, EC 1.5.1.20
   NAD + 5-Methyltetrahydrofolate <=> NADH + H+ + 5-10-Methylenetetrahydrofolate  (cytosol_0)
   Genes: fig|1736297.5.peg.645

Genes: fig|1736297.5.peg.645, fig|1736297.5.peg.3677, fig|1736297.5.peg.1476, fig|1736297.5.peg.253, fig|1736297.5.peg.2624, fig|1736297.5.peg.2156, fig|1736297.5.peg.2410

Subsystem: One carbon pool by folate